A KEGG organism pathway
Organism: Draconibacterium halophilum (Prokaryotes > Bacteria > Bacteroidota > Draconibacterium)
The steps and any description are KEGG's general ones. This genome's genes are matched to them by orthology.
Only part of this genome's gene assignments is listed here.

## Reactions
* L-Aspartate => 4-Phospho-L-aspartate. ATP + L-Aspartate <=> ADP + 4-Phospho-L-aspartate (R00480, EC 2.7.2.4). Catalysed by aspartate kinase: G0Q07_04535.
* Sulfate => Adenylyl sulfate. ATP + Sulfate <=> Diphosphate + Adenylyl sulfate (R00529, EC 2.7.7.4). Catalysed by bifunctional enzyme CysN/CysC: cysN (G0Q07_16245); sulfate adenylyltransferase subunit 2: cysD (G0Q07_16240).
* (2S,4S)-4-Hydroxy-2,3,4,5-tetrahydrodipicolinate => 2,3,4,5-Tetrahydrodipicolinate. 2,3,4,5-Tetrahydrodipicolinate + NAD+ + H2O <=> (2S,4S)-4-Hydroxy-2,3,4,5-tetrahydrodipicolinate + NADH + H+ (R04198, EC 1.17.1.8). Catalysed by 4-hydroxy-tetrahydrodipicolinate reductase: dapB (G0Q07_13700).
* (2S,4S)-4-Hydroxy-2,3,4,5-tetrahydrodipicolinate => 2,3,4,5-Tetrahydrodipicolinate. 2,3,4,5-Tetrahydrodipicolinate + NADP+ + H2O <=> (2S,4S)-4-Hydroxy-2,3,4,5-tetrahydrodipicolinate + NADPH + H+ (R04199, EC 1.17.1.8). Catalysed by 4-hydroxy-tetrahydrodipicolinate reductase: dapB.

Name of this pathway: Monobactam biosynthesis - Draconibacterium halophilum
KEGG pathway drc00261
Class: Metabolism > Biosynthesis of other secondary metabolites
